D-alanine biosynthesis in Myroides albus

Class: Amino-acid biosynthesis. Proteins placed by automatic annotation (unreviewed entries).

Sub-pathway: D-alanine from L-alanine
Step 1 of 1: alanine racemase (EC 5.1.1.1). Genes: GJV76_10025 (A0A6I3LLS3)
  L-alanine = D-alanine [RHEA:20249]
